Signaling Pathways

Organism: Bos taurus
Source: Reactome R-BTA-162582

Inferred computationally, by protein orthology, from the curated human pathway; names of forms and residue numbers follow that pathway's proteins.

References, PMID: 21781017, 15520807, 18483217, 17496910, 15450248, 16260143, 16939974, 19648010, 11742412, 17084981, 15863030, 21252999, 19458711, 19379690, 19762341, 19935667, 17604717, 18043707, 19536106, 19619488

Sub-pathways:
- Signaling by Non-Receptor Tyrosine Kinases
- Signaling by Erythropoietin
- Signaling by Nuclear Receptors
- Integrin signaling
- MTOR signalling
- Signaling by Receptor Tyrosine Kinases
- Signaling by GPCR
- Signaling by Rho GTPases, Miro GTPases and RHOBTB3
- Death Receptor Signaling
- Signaling by TGFB family members
- Signaling by Hedgehog
- MAPK family signaling cascades
- Intracellular signaling by second messengers
- Signaling by NOTCH
- Signaling by WNT
- Signaling by Hippo

Genes (sub-pathways included) (2153): 1175, 1177, 1188, 1190, 135315770, 160703832, 20ALPHA-HSD, 2182, 2213, 347910408, 3860, 3877, 3879, 3884, 3902, 46504480, 46508122, 5082, 5585, 6771, 6774, 6776, 6779, 6786, 6789, 7447, 7748, 8371, 8713, 8966, 8967, 9132, 9172, 9208, 9250, A0A3Q1LIE9, A0A3Q1LJH7, A0A3Q1LLA1, A0A3Q1LLV2, A0A3Q1LNF8, A0A3Q1LPV5, A0A3Q1LQ01, A0A3Q1LQX2, A0A3Q1LQZ1, A0A3Q1LRA2, A0A3Q1LSN4, A0A3Q1LSX9, A0A3Q1LTC8, A0A3Q1LTH9, A0A3Q1LUM6, A0A3Q1LUN9, A0A3Q1LUT3, A0A3Q1LV55, A0A3Q1LVG1, A0A3Q1LVV4, A0A3Q1LW99, A0A3Q1LWN8, A0A3Q1LX32, A0A3Q1M066, A0A3Q1M2G8, A0A3Q1M4W9, A0A3Q1M5G0, A0A3Q1M6A8, A0A3Q1M6F8, A0A3Q1M6W5, A0A3Q1M7W5, A0A3Q1M846, A0A3Q1M8P3, A0A3Q1M976, A0A3Q1MAA1, A0A3Q1MAF6, A0A3Q1MB14, A0A3Q1MC05, A0A3Q1MC24, A0A3Q1MCA3, A0A3Q1MCM1, A0A3Q1MCX1, A0A3Q1MDQ2, A0A3Q1MEU7, A0A3Q1MGB1, A0A3Q1MGE5, A0A3Q1MGJ6, A0A3Q1MHH8, A0A3Q1MIB8, A0A3Q1MJ47, A0A3Q1MKI4, A0A3Q1MKK9, A0A3Q1ML22, A0A3Q1MLL9, A0A3Q1MN97, A0A3Q1MPF5, A0A3Q1MQG1, A0A3Q1MQK6, A0A3Q1MQX0, A0A3Q1MQY4, A0A3Q1MR28, A0A3Q1MRG4, A0A3Q1MRG6, A0A3Q1MRN2, A0A3Q1MT97, A0A3Q1N0Q2, A0A3Q1N1U2, A0A3Q1N495, A0A3Q1N7K2, A0A3Q1N9T2, A0A3Q1NBC9, A0A3Q1NEJ8, A0A3Q1NJ55, A0A3Q1NKA6, A0A3Q1NKE0, A0A3Q1NKI9, A0A3S5ZP45, A0A452DI38, A0A452DJK3, AAAS, AAMP, ABCA1, ABCD3, ABHD12, ABHD17A, ABHD17B, ABHD17C, ABHD6, ABI2, ABL1, ABR, ACBD5, ACKR1, ACKR2, ACKR4, ACTB, ACTC1, ACTG1, ACTN1, ACTN2, ACTR2, ACTR3, ACVR1B, ACVR1C, ACVR2A, ACVRL1, ADAM17, ADCY1, ADCY2, ADCY3, ADCY4, ADCY5, ADCY6, ADCY8, ADCY9, ADCYAP1, ADCYAP1R1, ADD3, ADGRE1, ADGRE3, ADGRE5, ADH1C, ADH4, ADM, ADORA1, ADORA2A, ADORA2B, ADORA3, ADRA1A, ADRA1B, ADRA1D, ADRA2A, ADRA2B, ADRA2C, ADRB1, ADRB2, ADRB3, ADRM1, AGT, AGTR1, AGTR2, AHCTF1, AKAP12, AKAP13, AKR1C4, AKT1S1, AKT2, AKT3, ALDH1A1, ALDH1A2, ALDH1A3, ALDH3A2, ALDH8A1, ALK, ALKAL2, AMER1, AMH, AMHR2, AMIGO2, AMOT, AMOTL1, AMOTL2, ANGPT1, ANKLE2, ANKRD26, ANLN, ANXA1, AP2A1, AP2A2, AP2B1, AP2M1, AP2S1, APBB1IP, APC, APH1A, APH1B, APLN, APLNR, APP, AR, ARAF, ARAP1, ARAP2, ARAP3, AREG, ARFGAP3, ARHGAP1, ARHGAP10, ARHGAP11A, ARHGAP12, ARHGAP15, ARHGAP17, ARHGAP19, ARHGAP20, ARHGAP22, ARHGAP23, ARHGAP24, ARHGAP26, ARHGAP28, ARHGAP29, ARHGAP30, ARHGAP31, ARHGAP32, ARHGAP33, ARHGAP35, ARHGAP39, ARHGAP4, ARHGAP42, ARHGAP44, ARHGAP5, ARHGAP6, ARHGAP8, ARHGAP9, ARHGDIA, ARHGDIB, ARHGDIG, ARHGEF1, ARHGEF10, ARHGEF10L, ARHGEF11, ARHGEF12, ARHGEF15, ARHGEF16, ARHGEF17, ARHGEF18, ARHGEF19, ARHGEF2, ARHGEF25, ARHGEF26, ARHGEF28, ARHGEF3, ARHGEF33, ARHGEF37, ARHGEF38, ARHGEF39, ARHGEF4, ARHGEF5, ARHGEF6, ARHGEF7, ARL13B, ARL2, ARMCX3, ARPC1A, ARPC1B, ARPC2, ARPC3, ARPC4, ARPC5, ARRB1, ARRB2, ARTN, ASH2L, ATF1, ATP1B4, ATP6AP1, ATP6V0A1, ATP6V0A2, ATP6V0A4, ATP6V0B, ATP6V0C, ATP6V0D1, ATP6V0D2, ATP6V0E1, ATP6V1A, ATP6V1B1, ATP6V1B2, ATP6V1C1, ATP6V1C2, ATP6V1E1, ATP6V1E2, ATP6V1F, ATP6V1G1, ATP6V1G2, ATP6V1G3, ATP6V1H, AURKB, AVP, AVPR1A, AVPR1B, AVPR2, AXIN1, AXIN2, B9D2, BAD, BAIAP2, BAIAP2L1, BAIAP2L2, BAMBI, BASP1, BCAP31, BCAR1, BCL2L1, BCL9, BCL9L, BCR, BDKRB2, BDNF, BEX3, BIRC2, BIRC3, BIRC5, BLTP3B, BMI1, BMP10, BMP2, BMPR1A, BMPR1B, BMPR2, BOC, BRAF, BRAP, BRK1, BRS3, BTC, BTK, BUB1, BUB1B, BUB3, C113802, C119619, C1QBP, C3, C3AR1, C3W8S1, C5, C5AR1, C5AR2, CAB39, CAB39L, CALCA, CALCR, CALCRL, CAMK2B, CAMK2D, CAMK4, CAMKK1, CAMKK2, CARM1, CASP3, CASP8, CASR, CAV1, CAV2, CAVIN1, CBFB, CBL, CBX2, CBX4, CBX6, CBY1, CCDC88A, CCK, CCKBR, CCL11, CCL19, CCL2, CCL20, CCL21, CCL22, CCL25, CCL27, CCL28, CCL4, CCL5, CCNC, CCND1, CCND3, CCNE1, CCNK, CCNT1, CCNT2, CCP110, CCR1, CCR10, CCR3, CCR4, CCR5, CCR6, CCR8, CCR9, CCRL2, CCT2, CCT6A, CCT7, CD19, CD28, CD80, CDC14A, CDC14B, CDC20, CDC25C, CDC37, CDC42, CDC42BPB, CDC42EP1, CDC42EP2, CDC42EP3, CDC42EP4, CDC73, CDCA8, CDH1, CDH5, CDK1, CDK2, CDK4, CDK5, CDK8, CDK9, CDKN1B, CDON, CENPC, CENPE, CENPF, CENPH, CENPI, CENPK, CENPL, CENPM, CENPO, CENPP, CENPQ, CENPS, CEP97, CER1, CFTR, CGA, CGN, CHD3, CHD4, CHD8, CHN1, CHRDL1, CHRM1, CHRM2, CHRM3, CHRM5, CHUK, CITED1, CKAP4, CKAP5, CKB, CLASP1, CLASP2, CLIP1, CLIP3, CLTA, CLTB, CLTC, CMA1B, CMKLR1, CNKSR1, CNKSR2, CNR1, CNR2, COL4A1, COL6A1, COL6A2, COL6A3, COL6A5, COL6A6, COPS2, COPS4, CORT, CPD, CPNE8, CPSF7, CRABP1, CREB1, CREBBP, CRH, CRHBP, CRHR2, CRK, CSF2, CSF2RB, CSK, CSNK1A1, CSNK1E, CSNK2A1, CSNK2A2, CSNK2B, CT, CTBP1, CTBP2, CTNNA1, CTNNB1, CTNNBIP1, CTNND1, CTSD, CUL1, CUL3, CUL5, CX3CR1, CXCL10, CXCL11, CXCL13, CXCL16, CXCL2, CXCL3, CXCL5, CXCL8, CXCL9, CXCR1, CXCR2, CXCR3, CXCR5, CXCR6, CYBA, CYBB, CYFIP1, CYFIP2, CYLD, CYP26A1, CYP26B1, CYP26C1, CYSLTR1, CYSLTR2, DAAM1, DACT1, DAGLA, DAGLB, DBT, DDRGK1, DDX39B, DDX4, DDX5, DEF6, DEPDC1B, DERL2, DGKA, DGKB, DGKD, DGKE, DGKG, DGKI, DGKK, DGKQ, DGKZ, DHH, DHRS3, DHRS4, DHRS9, DIAPH1, DIAPH2, DIAPH3, DISP2, DLC1, DLD, DLG1, DLG3, DLG4, DLG5, DNAJB1, DNAL4, DNMBP, DOCK1, DOCK10, DOCK11, DOCK2, DOCK3, DOCK4, DOCK5, DOCK6, DOCK7, DOCK8, DOCK9, DOK1, DRD1, DRD2, DRD3, DRD5, DSG1, DSN1, DSP, DTX1, DTX2, DTX4, DUSP1, DUSP10, DUSP16, DUSP2, DUSP3, DUSP4, DUSP5, DUSP6, DUSP7, DUSP8, DUSP9, DVL1, DVL2, DVL3, DYNC1H1, DYNC1I1, DYNC1LI1, DYNC1LI2, DYNLL1, DYNLL2, DZIP1, E1B7N8, E1B896, E1B8B7, E1B970, E1B975, E1B986, E1BAA6, E1BAG6, E1BC59, E1BCL0, E1BDE9, E1BHL3, E1BI70, E1BKE3, E1BL10, E1BL49, E1BL53, E1BM22, E1BNA0, E1BNF6, E1BNT2, E1BP23, E1BPK0, E1BPW3, E2F4, ECE1, ECE2, ECT2, EDN1, EDN2, EDN3, EDNRA, EDNRB, EED, EEF2K, EFCAB7, EGFR, EGR2, EIF4B, EIF4E, EIF4EBP1, EIF4G1, ELF3, ELMO1, ELMO2, EMC3, EMD, EP300, EPGN, EPHA2, EPN1, EPO, EPOR, EPS15, EPS15L1, EPSTI1, ERBB2, ERBB3, ERBB4, ERCC6L, EREG, ERLEC1, ESR1, ESR2, ESYT1, ETV4, EVC, EVC2, EZH2, F11R, F1MC50, F1MCJ0, F1MDL7, F1ME98, F1MEV7, F1MFC2, F1MFD1, F1MFJ6, F1MGZ4, F1MHG5, F1MI30, F1MIF0, F1MJH8, F1MJU1, F1MK42, F1MK69, F1MKV5, F1MLJ8, F1MLY6, F1MMB0, F1MRN2, F1MSS9, F1MSU3, F1MTW3, F1MUQ7, F1MWH8, F1MX11, F1MYC9, F1MYF9, F1MYS4, F1MZD2, F1MZK7, F1MZV0, F1MZX0, F1MZZ2, F1N177, F1N430, F1N690, F1N6G1, F1N7G9, F1N7R3, F2, F2R, F2RL1, F2RL2, F2RL3, F2Z4E8, F2Z4G5, F6QAM6, F6RS49, F6RVK1, FABP5, FADD, FAF2, FAM13A, FAM13B, FAM169A, FAM91A1, FARP1, FAS, FASLG, FER, FERMT2, FES, FFAR2, FFAR3, FFAR4, FGD1, FGD2, FGD3, FGD4, FGF1, FGF10, FGF16, FGF17, FGF18, FGF19, FGF2, FGF20, FGF22, FGF23, FGF3, FGF4, FGF5, FGF6, FGF7, FGF8, FGF9, FGFBP1, FGFR1, FGFR2, FGFR3, FGFR4, FGFRL1, FKBP1A, FKBP4, FKBP5, FLNA, FLOT1, FLOT2, FLRT1, FLRT2, FLRT3, FLT1, FLT3, FLT3LG, FLT4, FMNL3, FN1, FNBP1, FNTA, FNTB, FOS, FOXA1, FOXO1, FOXO3, FRAT2, FRK, FRS2, FRS3, FSHB, FSHR, FST, FSTL1, FURIN, FUZ, FYN, FZD1, FZD2, FZD3, FZD5, FZD6, FZD7, FZD8, G3MWH4, G3MWT4, G3MXE8, G3MXG1, G3MXG7, G3MXH2, G3MXL0, G3MXM5, G3MXT2, G3MXW4, G3MYB1, G3MZR4, G3MZT6, G3N011, G3N016, G3N080, G3N0F3, G3N0L9, G3N168, G3N1G0, G3N1R5, G3N1V4, G3N2X6, G3N3L9, G3N3N1, G5E613, G5E666, G5E6H3, G5E6I9, G5E6T5, GAB1, GAB2, GABBR1, GABBR2, GAL, GALNT3, GALR1, GALR2, GALR3, GARRE1, GAST, GATA3, GATAD2A, GATAD2B, GCG, GCGR, GDF2, GDNF, GFRA1, GFRA2, GFRA3, GFRA4, GGA3, GHRH, GHRHR, GHRL, GHSR, GIP, GIPR, GIT1, GIT2, GJA1, GLI1, GLI2, GLI3, GLP1R, GLP2R, GMIP, GNA11, GNA12, GNA13, GNA14, GNAI1, GNAI2, GNAI3, GNAL, GNAO1, GNAQ, GNAT1, GNAT2, GNAT3, GNAZ, GNB1, GNB2, GNB3, GNB4, GNB5, GNG10, GNG11, GNG12, GNG13, GNG2, GNG3, GNG4, GNG5, GNG7, GNG8, GNGT1, GNGT2, GNRH1, GNRH2, GNRHR, GOLGA7, GOPC, GPBAR1, GPC5, GPHA2, GPHB5, GPNMB, GPR132, GPR143, GPR15, GPR161, GPR17, GPR176, GPR18, GPR183, GPR20, GPR25, GPR31, GPR35, GPR37, GPR37L1, GPR39, GPR4, GPR65, GPR68, GPR83, GPR84, GPS1, GPS2, GPSM1, GPSM2, GRAP, GRAP2, GRB10, GRB2, GRB7, GREB1, GRK2, GRK3, GRK5, GRK6, GRM1, GRM2, GRM3, GRM4, GRM5, GRM6, GRM7, GRM8, GRO1, GRP, GRPR, GSK3B, GTF2A1, GTF2A2, GTF2F1, GTF2F2, H2AC12, H2AC20, H2AC21, H2AC6, H2AJ, H2AZ2, H2B, H2BC13, H2BC26, H3-3A, H3-4, H4C3, HBEGF, HCAR1, HCRT, HCRTR1, HCRTR2, HDAC1, HDAC2, HDAC3, HECW1, HGF, HGFAC, HGS, HHIP, HIF1A, HMOX2, HNRNPA1, HNRNPC, HPN, HRH2, HRH3, HRH4, HSP90AA1, HSP90AB1, HSPB1, HSPE1, HTINT, HTR1A, HTR1B, HTR1D, HTR1E, HTR1F, HTR2A, HTR2B, HTR4, HTR5A, HTR6, HTR7, IAPP, ICOS, IDE, IER3, IFT122, IFT140, IFT52, IFT57, IFT88, IGF1, IGF1R, IGF2, IHH, IKBKB, IKBKE, IKBKG, IL17RD, IL1RAP, IL2, IL2RA, IL2RG, IL3, IL33, IL33R, IL3RA, IL5, IL5RA, IL6, IL6R, IL6ST, INCENP, INHA, INHBA, INHBB, INS, INSL3, INSR, INTU, IQCE, IQGAP1, IQGAP2, IQGAP3, IRAK1, IRAK4, IRS1, IRS2, IRS4, ITCH, ITGA2, ITGA3, ITGA5, ITGAV, ITGB1, ITGB3, ITGB5, ITGB6, ITGB8, ITPR1, ITPR2, ITPR3, ITSN1, JAG1, JAK1, JAK2, JAK3, JUN, JUP, KAT2B, KAT5, KCTD13, KDM1A, KDM4B, KDM4C, KDR, KHDRBS1, KHDRBS2, KHDRBS3, KIDINS220, KIF14, KIF2B, KIF5A, KIF5B, KIF7, KISS1, KISS1R, KIT, KITLG, KL, KLB, KLC1, KLC2, KLC3, KLC4, KLHL12, KMT2B, KNG1, KNL1, KNTC1, KRAS, KSR1, KSR2, KTN1, LAMTOR1, LAMTOR2, LAMTOR3, LAMTOR4, LAMTOR5, LAT, LATS1, LATS2, LBR, LCK, LEF1, LETM1, LGR5, LHB, LHCGR, LIMK1, LIN7B, LINGO1, LMAN1, LMNB1, LOC100297044, LOC101906134, LOC107131239, LOC107131750, LOC112442231, LOC112443216, LOC112445816, LOC112446467, LOC115945173, LOC132342089, LOC132342107, LOC506594, LOC508666, LOC511136, LOC516101, LOC528006, LOC616364, LOC780876, LOC781679, LOC782884, LOC782957, LOC790134, LPAR1, LPAR2, LPAR4, LPAR5, LPAR6, LRP5, LRP6, LRRC1, LRRC41, LRRK2, LTB4R, LTB4R2, LTBP1, LTBP2, LTBP3, LTBP4, LYN, LYPLA1, M0QW21, MAD1L1, MADD, MAF1, MAG, MAP2K1, MAP3K11, MAP3K7, MAPK1, MAPK11, MAPK12, MAPK13, MAPK14, MAPK3, MAPK4, MAPK6, MAPK7, MAPK8, MAPKAPK2, MAPKAPK3, MAPKAPK5, MAPRE1, MARK3, MATK, MC1R, MC2R, MC3R, MC4R, MC5R, MCAM, MCF2, MCF2L, MCHR1, MCHR2, MDK, MECOM, MED1, MEMO1, MEN1, MET, MFN1, MFN2, MGLL, MIB2, MIS12, MKNK1, MKRN1, MLNR, MLST8, MMP14, MMP16, MMP2, MMP3, MMP7, MMP9, MOB1B, MPP7, MRAS, MRTFA, MST1, MST1R, MTA1, MTA2, MTA3, MTMR1, MTNR1A, MTNR1B, MTOR, MTR, MTX1, MUC20, MWT, MY, MYD88, MYH10, MYH11, MYH14, MYH9, MYL12B, MYL6, MYL9, MYLK, MYO19, MYO6, MYO9B, NAB2, NCBP1, NCBP2, NCF1, NCF2, NCK1, NCK2, NCKAP1L, NCKIPSD, NCOA1, NCOA2, NCOA3, NCOR1, NCOR2, NCSTN, NDC80, NDE1, NDEL1, NDUFA5, NDUFS3, NEDD4, NEDD8, NEFL, NET1, NFATC1, NFKB1, NFKBIA, NGEF, NGF, NGFR, NHS, NIPSNAP2, NISCH, NLK, NLN, NMBR, NMS, NMUR1, NMUR2, NOG, NOS3, NOTCH4, NOTUM, NOX1, NOX3, NOXO1, NPB, NPBWR1, NPBWR2, NPFF, NPFFR1, NPFFR2, NPHP4, NPS, NPSR1, NPY, NPY1R, NPY2R, NPY4R, NPY5R, NR1H2, NR1H3, NR5A2, NRAS, NRG1, NRG2, NRG3, NRIP1, NRP1, NRP2, NRTN, NSFL1C, NSL1, NTF3, NTF4, NTRK1, NTRK2, NTRK3, NTS, NTSR1, NTSR2, NUDC, NUF2, NUMB, NUP107, NUP133, NUP160, NUP37, NUP43, NUP85, NUP98, OCRL, OMG, OPHN1, OPN1LW, OPN1SW, OPN4, OPN5, OPRD1, OPRK1, OPRL1, OPRM1, OPTN, OS9, OSBPL11, OTUD1, OTUD3, OTUD7B, OTULIN, OXGR1, OXT, OXTR, P2RY1, P2RY10, P2RY11, P2RY12, P2RY14, P2RY2, P2RY4, P2RY6, P4HB, PAFAH1B1, PAG1, PAK1, PAK2, PAK3, PAK4, PAK5, PAK6, PAQR3, PARD3, PARD6A, PARD6B, PARP1, PBX2, PCDH7, PCSK5, PCSK6, PDE10A, PDE11A, PDE1A, PDE1B, PDE1C, PDE2A, PDE3A, PDE3B, PDE4A, PDE4B, PDE4C, PDE4D, PDE5A, PDE6A, PDE6B, PDE6D, PDE6G, PDE7B, PDE8A, PDE8B, PDGFA, PDGFB, PDGFC, PDGFD, PDGFRA, PDGFRB, PDHA1, PDHA2, PDHB, PDHX, PDK1, PDK2, PDK3, PDK4, PDPK1, PDYN, PEA15, PEAK1, PEBP1, PENK, PFN1, PFN2, PGF, PGK1, PGR, PGRMC2, PHB1, PHC1, PHC2, PHC3, PHIP, PIK3AP1, PIK3C3, PIK3CA, PIK3CB, PIK3CD, PIK3CG, PIK3R1, PIK3R2, PIK3R3, PIK3R4, PIK3R5, PIK3R6, PIN1, PIP4K2A, PIP4K2B, PIP4K2C, PIP5K1A, PIP5K1B, PIP5K1C, PKN1, PKN2, PKN3, PKP4, PLA2G4A, PLAT, PLCB1, PLCB4, PLD1, PLD2, PLEKHG1, PLEKHG2, PLEKHG3, PLEKHG5, PLEKHG6, PLG, PLIN3, PLK1, PLPPR1, PLPPR2, PLPPR3, PLPPR4, PLPPR5, PLXNA1, PLXNB1, PLXND1, PMCH, PMF1, PML, PNOC, POLR2A, POLR2B, POLR2C, POLR2D, POLR2E, POLR2F, POLR2G, POLR2H, POLR2I, POLR2J, POLR2K, POLR2L, POMC, POU2F1, PPARD, PPBP, PPID, PPM1A, PPP1CA, PPP1CB, PPP1CC, PPP1R14A, PPP1R1B, PPP2CA, PPP2CB, PPP2R1A, PPP2R1B, PPP2R5A, PPP2R5B, PPP2R5C, PPP2R5D, PPP2R5E, PPP3CA, PPP3CB, PPP3R1, PPP5C, PPY, PRAG1, PRC1, PREX1, PREX2, PRICKLE1, PRKAA1, PRKAA2, PRKAB1, PRKACA, PRKAG1, PRKAG2, PRKAG3, PRKAR1A, PRKAR1B, PRKAR2A, PRKAR2B, PRKCB, PRKCH, PRKCI, PRKCQ, PRKCZ, PRKG2, PRLHR, PRMT1, PROK1, PROK2, PROKR2, PSAP, PSEN1, PSEN2, PSENEN, PSMA1, PSMA2, PSMA3, PSMA4, PSMA5, PSMA6, PSMA7, PSMB1, PSMB2, PSMB3, PSMB4, PSMB5, PSMB6, PSMB7, PSMC1, PSMC2, PSMC3, PSMC4, PSMC5, PSMC6, PSMD1, PSMD11, PSMD12, PSMD13, PSMD14, PSMD2, PSMD3, PSMD6, PSMD7, PSMD8, PTAFR, PTBP1, PTCH1, PTEN, PTGDR, PTGDR2, PTGER1, PTGER2, PTGER3, PTGER4, PTGES3, PTGFR, PTGIR, PTH, PTH1R, PTH2, PTH2R, PTHLH, PTK2B, PTK6, PTN, PTPN1, PTPN11, PTPN12, PTPN13, PTPN18, PTPN2, PTPN3, PTPN6, PTPN7, PTPRA, PTPRF, PTPRJ, PTPRK, PTPRU, PTPRZ1, PYGO1, PYY, Q2ABC4, QRFP, QRFPR, RAB4A, RAB4B, RAB9A, RAB9B, RAC2, RAC3, RACGAP1, RACK1, RALGAPA1, RALGDS, RAMP2, RANBP10, RANBP2, RANBP9, RANGAP1, RAP1A, RAP1B, RAPGEF1, RAPGEF2, RAPGEF3, RAPGEF4, RARA, RARB, RARG, RASA1, RASAL2, RASGEF1A, RASGRF1, RASGRF2, RASGRP1, RASGRP2, RASGRP3, RASGRP4, RBBP4, RBBP5, RBBP6, RBBP7, RBCK1, RBL1, RBM39, RBMX, RCC2, RCE1, RDH10, RDH11, RDH13, RDH14, RDH16, RDH5, RELA, RET, RGL1, RGL3, RGR, RGS1, RGS11, RGS13, RGS14, RGS16, RGS17, RGS18, RGS19, RGS2, RGS20, RGS21, RGS4, RGS5, RGS6, RGS7, RGS8, RGS9, RGSL1, RHEB, RHO, RHOA, RHOBTB1, RHOBTB2, RHOBTB3, RHOC, RHOF, RHOG, RHOH, RHOJ, RHOT1, RHOT2, RHOU, RHOV, RHPN2, RING1, RIPK1, RIPK2, RND1, RND2, RND3, RNF111, RNF146, RNF2, RNF20, RNF31, RNF41, RNF43, ROCK1, ROCK2, ROR1, ROR2, RPGRIP1L, RPS27, RPS27A, RPS6, RPS6KA1, RPS6KA2, RPS6KA3, RPS6KA5, RPS6KB1, RPTOR, RRAGA, RRAGB, RRAGC, RRAGD, RRH, RSPO1, RSPO2, RSPO3, RSPO4, RTKN, RTN4, RUVBL1, RXFP2, RXRA, RXRB, RXRG, S100A8, S100A9, S1PR1, S1PR2, S1PR3, S1PR5, SACK1A, SACK1B, SACK1D, SALL4, SAMM50, SAV1, SCAI, SCFD1, SCMH1, SCRIB, SCT, SCUBE2, SDR16C5, SEC13, SEH1L, SEL1L, SEMA4F, SENP1, SFA, SFN, SFPQ, SGO1, SGO2, SH2B2, SH2D2A, SH3GL1, SH3GL2, SH3GL3, SH3KBP1, SH3RF1, SHARPIN, SHB, SHC1, SHC2, SHC3, SHH, SHMT2, SHOC2, SKA1, SKI, SKIL, SKP1, SLC1A5, SLC38A9, SLC4A7, SLITRK3, SLITRK5, SLK, SMAD1, SMAD2, SMAD3, SMAD4, SMAD5, SMAD6, SMAD7, SMAD9, SMARCA4, SMO, SMPD3, SMURF1, SMURF2, SNAP23, SNW1, SNX3, SOCS3, SOS1, SOS2, SOST, SOX13, SOX17, SOX4, SOX7, SOX9, SP1, SPATA13, SPATA2, SPC24, SPC25, SPDL1, SPHK1, SPINT1, SPINT2, SPOP, SPOPL, SPP1, SPPL2A, SPPL2B, SPRY1, SPRY2, SPTA1, SPTAN1, SPTB, SPTBN2, SPTBN4, SQSTM1, SRC, SRF, SRGAP1, SRGAP2, SRGAP3, SRMS, SRRM1, SST, SSTR1, SSTR2, SSTR5, STAM2, STARD13, STARD8, STAT1, STAT3, STAT5A, STAT5B, STAT6, STBD1, STEAP3, STIP1, STK11, STK3, STK38, STK4, STOM, STRADA, STRADB, STRAP, STRN, STUB1, STX5, SUCNR1, SUFU, SUZ12, SWAP70, SYDE1, SYK, SYVN1, T2R10C, T2R65A, TAAR1, TAAR2, TAAR3, TAAR5, TAAR6, TAAR9, TAB1, TAB2, TAB3, TAC1, TAC3, TACR1, TACR2, TACR3, TAGAP, TAOK1, TAOK3, TAS1R1, TAS1R2, TAS1R3, TAS2R1, TAS2R16, TAS2R39, TAS2R4, TAS2R42, TAS2R46, TAS2R60, TAS2R7, TAS2R8, TAX1BP1, TBK1, TBL1X, TBXA2R, TCF7, TCF7L1, TCF7L2, TCIRG1, TEC, TEK, TERT, TEX2, TFDP1, TFRC, TGFA, TGFB1, TGFB2, TGFB3, TGFBR1, TGFBR2, TGFBR3, TGIF1, TGIF2, THBS1, THBS2, THBS4, THEM4, TIAM2, TJP2, TLE1, TLE2, TLE3, TLE4, TLN1, TLR9, TMED5, TMEM59, TMEM87A, TMOD3, TNF, TNFAIP1, TNFRSF1A, TNKS, TNKS2, TNS3, TNS4, TOR1AIP1, TPM3, TRA2B, TRADD, TRAF1, TRAF2, TRAF6, TRAK1, TRAK2, TRAT1, TRH, TRHR, TRIB3, TRIM27, TRIM33, TRIO, TRIP10, TRPC3, TRPC6, TRPC7, TRRAP, TSC1, TSHB, TSHR, TTC21B, TUBA1A, TUBA1C, TULP3, TWF1, TYK2, UBA52, UBB, UBC, UBE2D1, UBE2D2, UBE2D3, UBE2L3, UBE2M, UCN2, UCN3, UHMK1, ULK1, ULK3, USF1, USF2, USP13, USP2, USP21, USP34, USP4, USP7, USP8, USP9X, UTS2, UTS2B, VANGL2, VAPB, VAV1, VAV2, VAV3, VCP, VEGFA, VEGFB, VEGFC, VEGFD, VIM, VIP, VIPR1, VIPR2, VMA22, VPS26A, VPS29, VPS35, VRK2, VRK3, VWF, WASF1, WASF2, WASF3, WASL, WDR11, WDR19, WDR35, WDR5, WDR6, WDR83, WLS, WNT1, WNT10A, WNT10B, WNT11, WNT16, WNT2, WNT2B, WNT3, WNT3A, WNT4, WNT5A, WNT6, WNT7A, WNT7B, WNT8A, WNT8B, WNT9B, WWC1, WWOX, WWP1, WWP2, WWTR1, XCL1, XCL2, XCR1, XIAP, XPO1, YAP1, YES1, YKT6, YWHAB, YWHAE, YWHAG, YWHAH, YWHAQ, YWHAZ, YY1, ZAP70, ZDHHC21, ZDHHC7, ZDHHC9, ZFYVE16, ZFYVE9, ZNF217, ZNF512B, ZRANB1, ZW10, ZWILCH